Pathway: Glycerolipid metabolism - Streptococcus tangpeifui
KEGG pathway stag00561
Organism: Streptococcus tangpeifui (Prokaryotes > Bacteria > Bacilli > Streptococcus)
Projected from a reference pathway through KEGG orthologs, so not all of it need apply to this organism.
Only part of this genome's gene assignments is listed here.
Class: Metabolism > Lipid metabolism

Reactions
  Diglucosyldiacylglycerol => Glycerophosphoglycoglycerolipid. Phosphatidylglycerol + Diglucosyldiacylglycerol <=> 1,2-Diacyl-sn-glycerol + Glycerophosphoglycoglycerolipid (R05081, EC 2.7.8.20). Catalysed by lipoteichoic acid synthase: ACFSN5_06065.
  alpha-Kojibiosyldiacylglycerol => Glycerophosphoglycoglycerolipid. Phosphatidylglycerol + alpha-Kojibiosyldiacylglycerol <=> 1,2-Diacyl-sn-glycerol + Glycerophosphoglycoglycerolipid (R10849, EC 2.7.8.20). Catalysed by lipoteichoic acid synthase: ACFSN5_06065.
  Acyl-[acyl-carrier protein] => Acyl phosphate. Acyl-[acyl-carrier protein] + Orthophosphate <=> Acyl phosphate + Acyl-carrier protein (R12240, EC 2.3.1.274). Catalysed by phosphate acyltransferase: plsX (ACFSN5_00230).
